XMP biosynthesis via de novo pathway in Colletotrichum asianum

Class: Purine metabolism. Proteins placed by automatic annotation (unreviewed entries).

Sub-pathway: XMP from IMP
Step 1 of 1: IMP dehydrogenase (EC 1.1.1.205). Genes: GQ607_014656 (A0A8H3W2A1)
  IMP + NAD(+) + H2O = XMP + NADH + H(+) [RHEA:11708]
